Path2Models BMID000000142524: Lysine biosynthesis
Organism: Erwinia pyrifoliae (strain DSM 12163 / CIP 106111 / Ep16/96)
15 reactions and 16 genes.
The model assigns no subsystems; reactions are grouped by the KEGG pathway of their KEGG reaction, so a group may be only a fragment of its pathway. Arrows are two-way because the pipeline did not curate directions.

1. ATP:L-aspartate 4-phosphotransferase (MNXR861_i), EC 2.7.2.4
   ATP + L-aspartate(1-) <=> 4-phosphonato-L-aspartic acid(2-) + ADP  (intracellular)
   Genes: EPYR_00160 or EPYR_00726 or EPYR_03591

2. L-Aspartate-4-semialdehyde:NADP+ oxidoreductase (phosphorylating) (MNXR832_i), EC 1.2.1.11
   H(+) + 4-phosphonato-L-aspartic acid(2-) + NADPH <=> L-aspartate 4-semialdehyde + NADP(+) + phosphate  (intracellular)
   Genes: EPYR_03719

3. L-Homoserine:NAD+ oxidoreductase (MNXR3044_i), EC 1.1.1.3
   H(+) + NADH(2-) + L-aspartate 4-semialdehyde <=> L-homoserine zwitterion + NAD(+)  (intracellular)
   Genes: EPYR_00160 or EPYR_00726

4. L-homoserine:NADP+ oxidoreductase (MNXR3045_i), EC 1.1.1.3
   H(+) + L-aspartate 4-semialdehyde + NADPH <=> L-homoserine zwitterion + NADP(+)  (intracellular)
   Genes: EPYR_00160 or EPYR_00726

5. 2,3,4,5-Tetrahydrodipicolinate:NADP+ oxidoreductase (MNXR1556_i), EC 1.3.1.26
   H(+) + NADPH + (S)-2,3-dihydrodipicolinate <=> (S)-2,3,4,5-tetrahydrodipicolinate(2-) + NADP(+)  (intracellular)
   Genes: EPYR_00746

6. 2,3,4,5-Tetrahydrodipicolinate:NAD+ oxidoreductase (MNXR15595_i), EC 1.3.1.26
   H(+) + NADH(2-) + (S)-2,3-dihydrodipicolinate <=> (S)-2,3,4,5-tetrahydrodipicolinate(2-) + NAD(+)  (intracellular)
   Genes: EPYR_00746

7. Succinyl-CoA:2,3,4,5-tetrahydropyridine-2,6-dicarboxylate N-succinyltransferase (MNXR5036_i), EC 2.3.1.117
   H2O + (S)-2,3,4,5-tetrahydrodipicolinate(2-) + succinyl-CoA(5-) <=> CoA + L-2-succinylamino-6-oxoheptanedioate(3-)  (intracellular)
   Genes: EPYR_00915

8. N-Succinyl-L-2,6-diaminoheptanedioate:2-oxoglutarate amino-transferase (MNXR32377_i), EC 2.6.1.17
   L-2-succinylamino-6-oxoheptanedioate(3-) + L-glutamate <=> N-(3-carboxylatopropionyl)-LL-2,6-diaminopimelate(2-) + 2-oxoglutarate  (intracellular)
   Genes: EPYR_03661

9. N-Succinyl-LL-2,6-diaminoheptanedioate amidohydrolase (MNXR4792_i), EC 3.5.1.18
   succinate(2-) + (2S,6S)-2,6-diaminopimelic acid dizwitterion <=> N-(3-carboxylatopropionyl)-LL-2,6-diaminopimelate(2-) + H2O  (intracellular)
   Genes: EPYR_01187

10. L-aspartate-4-semialdehyde hydro-lyase [adding pyruvate and cyclizing; (2S,4S)-4-hydroxy-2,3,4,5-tetrahydrodipicolinate-forming] (MNXR61396_i), EC 4.3.3.-, 4.3.3.7
   pyruvate + L-aspartate 4-semialdehyde <=> H(+) + H2O + (4S)-4-hydroxy-2,3,4,5-tetrahydro-(2S)-dipicolinate  (intracellular)
   Genes: EPYR_00422 or EPYR_01095 or EPYR_01164

11. UDP-N-acetylmuramoyl-L-alanyl-D-glutamyl-meso-2,6-diaminoheptanedioate:D-alanyl-D-alanine ligase(ADP-forming) (MNXR5251_i), EC 6.3.2.10, 6.3.2.15
   H(+) + UDP-N-acetylmuramoyl-L-alanyl-D-glutamyl-6-carboxy-L-lysyl-D-alanyl-D-alanine + ADP + phosphate <=> UDP-N-acetylmuramoyl-L-alanyl-D-gamma-glutamyl-meso-2,6-diaminoheptanedioate(4-) + ATP + D-alanyl-D-alanine  (intracellular)
   Genes: EPYR_00782

12. UDP-N-acetylmuramoyl-L-alanyl-D-glutamate:(L)-meso-2,6-diaminoheptanedioate gamma-ligase (ADP-forming) (MNXR5186_i), EC 6.3.2.13
   H(+) + UDP-N-acetylmuramoyl-L-alanyl-D-gamma-glutamyl-meso-2,6-diaminoheptanedioate(4-) + ADP + phosphate <=> ATP + meso-2,6-diaminopimelic acid dizwitterion + UDP-N-acetylmuramoyl-L-alanyl-D-glutamate(4-)  (intracellular)
   Genes: EPYR_00781

13. LL-2,6-Diaminoheptanedioate 2-epimerase (MNXR1432_i), EC 5.1.1.7
   (2S,6S)-2,6-diaminopimelic acid dizwitterion <=> meso-2,6-diaminopimelic acid dizwitterion  (intracellular)
   Genes: EPYR_00213

14. meso-2,6-diaminoheptanedioate carboxy-lyase (L-lysine-forming) (MNXR1430_i), EC 4.1.1.20
   H(+) + meso-2,6-diaminopimelic acid dizwitterion <=> CO(2) + L-lysinium(1+)  (intracellular)
   Genes: EPYR_03159

15. 2-Hydroxybutane-1,2,4-tricarboxylate hydro-lyase (MNXR3441_i), EC 4.2.1.114, 4.2.1.36, 4.2.1.79
   H2O + but-1-ene-1,2,4-tricarboxylate <=> (2R)-homocitrate  (intracellular)
   Genes: EPYR_01812

Genes: EPYR_00160, EPYR_00726, EPYR_03591, EPYR_03719, EPYR_00782, EPYR_00422, EPYR_01095, EPYR_01164, EPYR_00746, EPYR_00915, EPYR_03661, EPYR_01187, EPYR_00213, EPYR_03159, EPYR_00781, EPYR_01812